Regulon: Jcr4S05725.30 targets (part 2 of 3)
Species: Jatropha curcas
Database: PlantRegMap
Method: promoter scan with the factor's binding motif, no further support

Genes with the motif in their promoter, continued:
Jcr4S06826.10, Jcr4S09101.10, Jcr4S17606.20, Jcr4S00675.40, Jcr4U28974.30, Jcr4U34587.10, Jcr4S28367.20, Jcr4S23694.10, Jcr4S09474.20, Jcr4S19423.10, Jcr4S01852.20, Jcr4S13360.30, Jcr4S17537.20, Jcr4S00247.110, Jcr4S07974.30, Jcr4U28999.20, Jcr4S25853.20, Jcr4S20200.20, Jcr4S28606.10, Jcr4U31199.20, Jcr4S03522.10, Jcr4S06187.10, Jcr4U31678.10, Jcr4U30916.20, Jcr4S05441.10,
Jcr4U31494.10, Jcr4S25235.10, Jcr4S07191.10, Jcr4S03484.10, Jcr4S00788.60, Jcr4S02840.40, Jcr4S03164.30, Jcr4S02985.50, Jcr4S11255.10, Jcr4S00083.150, Jcr4S04866.10, Jcr4S12523.10, Jcr4S00735.50, Jcr4S16560.70, Jcr4S27062.20, Jcr4S13235.10, Jcr4U34326.10, Jcr4S17000.10, Jcr4S07308.30, Jcr4S13547.20, Jcr4S16249.10, Jcr4S16743.10, Jcr4S00166.30, Jcr4S07926.10, Jcr4S06157.40,
Jcr4S00781.70, Jcr4U35119.10, Jcr4S12549.20, Jcr4S03640.10, Jcr4S08331.20, Jcr4U30174.10, Jcr4S07402.10, Jcr4S02947.50, Jcr4U34740.10, Jcr4U33465.10, Jcr4S20659.10, Jcr4S18470.10, Jcr4S13213.30, Jcr4S14768.10, Jcr4S00889.30, Jcr4S02377.20, Jcr4S26855.10, Jcr4S00328.160, Jcr4S03892.50, Jcr4S25878.10, Jcr4S05006.10, Jcr4S00907.20, Jcr4S00778.20, Jcr4S21388.20, Jcr4S06264.40,
Jcr4S25293.10, Jcr4S05122.10, Jcr4S01586.40, Jcr4S11496.30, Jcr4S00788.110, Jcr4S06356.10, Jcr4S04443.10, Jcr4S02921.20, Jcr4S02871.10, Jcr4S00306.110, Jcr4S03068.10, Jcr4S00198.110, Jcr4U34809.10, Jcr4S00019.60, Jcr4U30507.30, Jcr4S00947.10, Jcr4S14503.10, Jcr4S03547.20, Jcr4S04220.10, Jcr4S21396.30, Jcr4S09826.10, Jcr4S26590.20, Jcr4S03681.40, Jcr4S00254.70, Jcr4S03847.10,
Jcr4S02464.60, Jcr4S13876.10, Jcr4S20288.10, Jcr4S08218.20, Jcr4S20167.20, Jcr4U28960.30, Jcr4S00677.90, Jcr4S16032.10, Jcr4S02319.30, Jcr4S00491.60, Jcr4S27012.10, Jcr4S00631.70, Jcr4S00816.40, Jcr4S26169.20, Jcr4S15447.10, Jcr4S08357.20, Jcr4S00844.30, Jcr4S01168.50, Jcr4S00039.40, Jcr4S12999.20, Jcr4S21493.20, Jcr4S13323.50, Jcr4S00101.90, Jcr4S02357.80, Jcr4S11551.10,
Jcr4U34669.10, Jcr4S22115.10, Jcr4S20529.20, Jcr4S26942.20, Jcr4U34994.10, Jcr4S15883.50, Jcr4S00271.50, Jcr4U29971.10, Jcr4S01218.40, Jcr4S16945.10, Jcr4S11136.20, Jcr4S28163.10, Jcr4U29876.10, Jcr4S00409.150, Jcr4S14805.10, Jcr4S09979.10, Jcr4S25745.10, Jcr4S04397.10, Jcr4S12919.10, Jcr4S00170.160, Jcr4S07691.20, Jcr4U29918.10, Jcr4S13695.20, Jcr4S06128.20, Jcr4S08496.20,
Jcr4S09601.10, Jcr4S04977.40, Jcr4U30006.20, Jcr4U33091.10, Jcr4S00231.70, Jcr4S00961.50, Jcr4S00011.120, Jcr4S03304.20, Jcr4S00164.80, Jcr4S27610.10, Jcr4S19519.20, Jcr4S00704.60, Jcr4S01426.60, Jcr4S05221.30, Jcr4S08284.40, Jcr4S01235.50, Jcr4S25644.20, Jcr4U29121.10, Jcr4S00937.60, Jcr4U31209.10, Jcr4S05094.20, Jcr4U29015.30, Jcr4S11440.10, Jcr4S20279.20, Jcr4S01944.80,
Jcr4U35844.10, Jcr4S01554.80, Jcr4S28526.30, Jcr4S03737.20, Jcr4S02539.10, Jcr4S02190.70, Jcr4U30582.10, Jcr4S08281.10, Jcr4S12040.10, Jcr4S01918.10, Jcr4S01808.30, Jcr4S15497.10, Jcr4S23583.10, Jcr4S00361.60, Jcr4S08558.10, Jcr4S02558.40, Jcr4S20341.30, Jcr4S00788.90, Jcr4U30573.10, Jcr4S06315.20, Jcr4S03381.10, Jcr4S03171.20, Jcr4S09032.20, Jcr4S02543.20, Jcr4S02571.30,
Jcr4S09733.10, Jcr4S00031.210, Jcr4S16746.10, Jcr4S10428.20, Jcr4S00074.80, Jcr4U33413.10, Jcr4S04933.30, Jcr4S25416.20, Jcr4S01077.20, Jcr4S04511.20, Jcr4S00027.160, Jcr4U29651.10, Jcr4S00619.50, Jcr4S01273.20, Jcr4S10641.10, Jcr4S01167.30, Jcr4S00057.90, Jcr4S06475.20, Jcr4S03846.30, Jcr4S18314.10, Jcr4S10807.20, Jcr4S06972.20, Jcr4S20636.30, Jcr4S28210.10, Jcr4S06628.30,
Jcr4S20467.10, Jcr4S15944.10, Jcr4U29710.10, Jcr4S00542.60, Jcr4U34365.10, Jcr4S02824.20, Jcr4S00570.90, Jcr4S16219.20, Jcr4S22777.10, Jcr4S01431.60, Jcr4S02313.30, Jcr4S01850.20, Jcr4S28018.20, Jcr4S26828.20, Jcr4S09352.90, Jcr4S10762.40, Jcr4S16892.20, Jcr4S27223.10, Jcr4U29702.10, Jcr4S04971.60, Jcr4S04198.20, Jcr4S00778.60, Jcr4S04994.20, Jcr4U33412.10, Jcr4S03170.10,
Jcr4U35529.10, Jcr4S01111.70, Jcr4S20810.10, Jcr4S09431.20, Jcr4S06147.10, Jcr4S00831.30, Jcr4S16978.20, Jcr4S00775.30, Jcr4S00103.130, Jcr4S00453.50, Jcr4S00686.30, Jcr4S13761.50, Jcr4S00037.300, Jcr4S00162.50, Jcr4S00707.90, Jcr4S00256.50, Jcr4S27197.10, Jcr4S06524.20, Jcr4S01766.50, Jcr4U28903.10, Jcr4S00027.210, Jcr4U31488.20, Jcr4S01288.40, Jcr4S02253.50, Jcr4S00003.120,
Jcr4S07147.20, Jcr4S01062.80, Jcr4S20142.30, Jcr4S06860.20, Jcr4S20654.30, Jcr4U30813.20, Jcr4S03309.10, Jcr4S26136.30, Jcr4S05465.10, Jcr4S16470.10, Jcr4S11133.20, Jcr4S00003.230, Jcr4S06013.10, Jcr4S12616.20, Jcr4S19741.10, Jcr4S01114.20, Jcr4S14369.40, Jcr4S26248.10, Jcr4S03388.70, Jcr4S09391.10, Jcr4S00418.70, Jcr4S07876.10, Jcr4S21600.30, Jcr4S04259.20, Jcr4S07212.30,
Jcr4S02656.10, Jcr4S11149.10, Jcr4S20825.30, Jcr4S12588.10, Jcr4S03021.10, Jcr4S00002.340, Jcr4S24936.10, Jcr4S15774.40, Jcr4S06794.10, Jcr4S01568.40, Jcr4S05622.30, Jcr4U33411.10, Jcr4S16062.20, Jcr4S21382.20, Jcr4S07989.20, Jcr4S00584.50, Jcr4S11748.10, Jcr4S03190.20, Jcr4S00552.60, Jcr4S02476.10, Jcr4S13133.10, Jcr4S00386.60, Jcr4S09210.50, Jcr4S06599.30, Jcr4S03356.50,
Jcr4U33247.10, Jcr4S08430.20, Jcr4S00995.30, Jcr4S10738.10, Jcr4S01813.50, Jcr4S09717.30, Jcr4S00379.100, Jcr4S00429.40, Jcr4S27919.10, Jcr4S16414.10, Jcr4U29883.30, Jcr4S07998.10, Jcr4U33232.10, Jcr4S26396.10, Jcr4S06631.10, Jcr4S00610.40, Jcr4S07623.10, Jcr4S03483.20, Jcr4S13063.50, Jcr4S01338.90, Jcr4S27268.10, Jcr4S05748.30, Jcr4S05619.20, Jcr4S08316.10, Jcr4S03639.30,
Jcr4S02244.10, Jcr4S09864.10, Jcr4S27178.10, Jcr4U29909.10, Jcr4S05417.30, Jcr4S05522.50, Jcr4S00154.30, Jcr4S15735.10, Jcr4S02541.80, Jcr4U34373.10, Jcr4S03199.40, Jcr4S01234.10, Jcr4S14316.20, Jcr4S04074.20, Jcr4S07420.10, Jcr4S01880.80, Jcr4S00992.20, Jcr4U30642.10, Jcr4S20124.10, Jcr4S00032.50, Jcr4S11515.10, Jcr4S11835.10, Jcr4S05003.30, Jcr4U37401.20, Jcr4S00377.60,
Jcr4S06240.10, Jcr4S11461.40, Jcr4S27921.10, Jcr4S06784.40, Jcr4S28564.30, Jcr4S00047.50, Jcr4S01941.40, Jcr4S05493.20, Jcr4S06831.10, Jcr4S02371.40, Jcr4U30066.10, Jcr4S07210.10, Jcr4S00593.140, Jcr4S11719.30, Jcr4U32128.20, Jcr4S01217.30, Jcr4S26164.10, Jcr4S14013.20, Jcr4S00575.70, Jcr4S00135.180, Jcr4S16863.20, Jcr4S07242.60, Jcr4S01272.60, Jcr4S27075.30, Jcr4S01153.20,
Jcr4U30000.10, Jcr4S05094.10, Jcr4S15585.10, Jcr4S13557.10, Jcr4S05413.10, Jcr4S01215.30, Jcr4S01395.10, Jcr4S00156.90, Jcr4S09348.50, Jcr4S00032.20, Jcr4S25603.20, Jcr4S00186.50, Jcr4S20280.10, Jcr4S13695.30, Jcr4U31028.20, Jcr4S01176.60, Jcr4S16120.10, Jcr4S12318.10, Jcr4S16762.10, Jcr4S03525.10, Jcr4S14939.20, Jcr4S00616.60, Jcr4S00712.150, Jcr4S05969.20, Jcr4S01568.50,
Jcr4S15738.10, Jcr4S16579.20, Jcr4S20032.40, Jcr4S16055.10, Jcr4S05170.10, Jcr4U29303.10, Jcr4U34421.10, Jcr4S01003.80, Jcr4U32042.10, Jcr4S28306.10, Jcr4S18336.20, Jcr4S28629.40, Jcr4S00064.50, Jcr4S05477.10, Jcr4U31241.10, Jcr4S00904.90, Jcr4S01095.30, Jcr4S20426.10, Jcr4S01485.50, Jcr4S26932.10, Jcr4S17682.10, Jcr4U31240.10, Jcr4S07379.20, Jcr4S11091.40, Jcr4S00579.50,
Jcr4S09399.30, Jcr4S21462.50, Jcr4S04864.20, Jcr4S20549.10, Jcr4S06054.20, Jcr4S01590.110, Jcr4S20395.10, Jcr4S05755.30, Jcr4S03437.20, Jcr4S26407.30, Jcr4S13352.20, Jcr4S01153.40, Jcr4S26925.20, Jcr4S02502.40, Jcr4S05906.20, Jcr4S16934.20, Jcr4U29532.10, Jcr4S27783.20, Jcr4S28496.10, Jcr4S27473.10, Jcr4S02653.10, Jcr4S02913.10, Jcr4S07981.40, Jcr4S00126.110, Jcr4S20775.10,
Jcr4S17589.10, Jcr4S15883.40, Jcr4S04951.30, Jcr4S20404.10, Jcr4S08015.30, Jcr4U29523.10, Jcr4S16070.10, Jcr4U30335.10, Jcr4S00004.290, Jcr4S04434.30, Jcr4S01585.20, Jcr4S21836.10, Jcr4S28323.10, Jcr4S05837.30, Jcr4S11114.10, Jcr4S00233.30, Jcr4S01502.10, Jcr4S16247.30, Jcr4S10070.40, Jcr4S11059.30, Jcr4U31135.10, Jcr4S10164.10, Jcr4S27539.20, Jcr4S01802.10, Jcr4S06019.10,
Jcr4S13873.10, Jcr4S14203.10, Jcr4S02604.50, Jcr4S11478.10, Jcr4S05139.20, Jcr4S26405.10, Jcr4S02363.10, Jcr4S02426.30, Jcr4S16011.10, Jcr4S07630.10, Jcr4S21398.20, Jcr4S00098.30, Jcr4S06432.10, Jcr4S27977.10, Jcr4S06308.50, Jcr4S04462.70, Jcr4S03790.20, Jcr4S12936.20, Jcr4S16630.20, Jcr4U28893.20, Jcr4S27310.10, Jcr4S01225.50, Jcr4S03957.40, Jcr4S26984.20, Jcr4S02437.20,
Jcr4S00273.100, Jcr4S04717.70, Jcr4S06901.20, Jcr4S00070.80, Jcr4S12260.10, Jcr4S28018.10, Jcr4S00300.150, Jcr4S01764.50, Jcr4S11872.10, Jcr4S04243.40, Jcr4S20978.10, Jcr4S01806.10, Jcr4S21490.10, Jcr4S02201.20, Jcr4S00253.110, Jcr4S00575.30, Jcr4S00051.140, Jcr4S03777.10, Jcr4S01610.10, Jcr4S27965.20, Jcr4S08546.10, Jcr4S06082.20, Jcr4U30981.10, Jcr4S27431.10, Jcr4S04765.20,
Jcr4S08175.30, Jcr4S02869.80, Jcr4U33659.10, Jcr4S06975.40, Jcr4S05270.20, Jcr4S00161.120, Jcr4S13778.30, Jcr4S25207.10, Jcr4S03557.30, Jcr4S15725.20, Jcr4S13810.20, Jcr4S05047.30, Jcr4S09637.20, Jcr4S22227.10, Jcr4S05104.10, Jcr4S00385.130, Jcr4S16780.20, Jcr4S15102.20, Jcr4S28015.20, Jcr4S01147.30, Jcr4S02494.10, Jcr4S02351.40, Jcr4S03914.20, Jcr4S09496.50, Jcr4S15905.20,
Jcr4S02186.10, Jcr4U32380.10, Jcr4S05717.10, Jcr4U30038.10, Jcr4S07530.10, Jcr4S04166.30, Jcr4S21151.20, Jcr4S01152.20, Jcr4S07031.10, Jcr4S00733.20, Jcr4S00067.210, Jcr4S20737.20, Jcr4S00059.20, Jcr4S03632.20, Jcr4S28280.10, Jcr4S09911.10, Jcr4S00298.70, Jcr4S01279.10, Jcr4S28458.20, Jcr4S25840.10, Jcr4U31363.10, Jcr4S16522.20, Jcr4S00976.40, Jcr4S00190.60, Jcr4S06987.20,
Jcr4S04709.20, Jcr4S03289.60, Jcr4S18795.10, Jcr4S26196.10, Jcr4S00003.80, Jcr4S00379.130, Jcr4S10442.10, Jcr4S09473.20, Jcr4S02971.30, Jcr4S00137.140, Jcr4S00770.60, Jcr4S00198.70, Jcr4S07657.20, Jcr4S01221.60, Jcr4S01416.20, Jcr4S07022.10, Jcr4S05746.10, Jcr4U33693.10, Jcr4S07063.20, Jcr4S00531.10, Jcr4S01797.60, Jcr4S09410.20, Jcr4S04660.10, Jcr4S16574.10, Jcr4S04489.10,
Jcr4S01382.30, Jcr4S00021.330, Jcr4S26468.10, Jcr4S01921.30, Jcr4S00456.10, Jcr4S05032.10, Jcr4S19967.10, Jcr4S13584.10, Jcr4S00502.40, Jcr4S03432.20, Jcr4S03475.20, Jcr4S01490.30, Jcr4U33420.10, Jcr4S01391.20, Jcr4S16726.20, Jcr4S01200.10, Jcr4S20029.10, Jcr4S01164.60, Jcr4S18696.10, Jcr4S21576.30, Jcr4S07561.20, Jcr4S00468.140, Jcr4S26862.20, Jcr4S13077.20, Jcr4S26214.20,
Jcr4S04230.60, Jcr4S12685.20, Jcr4S13815.30, Jcr4S01637.70, Jcr4S01070.20, Jcr4U33751.10, Jcr4S00059.170, Jcr4S25987.20, Jcr4S05739.40, Jcr4S00552.150, Jcr4S11201.20, Jcr4S20775.40, Jcr4S00585.60, Jcr4S03116.50, Jcr4S05584.20, Jcr4S00304.20, Jcr4S11097.10, Jcr4S06273.30, Jcr4S01977.20, Jcr4S16556.10, Jcr4S06351.40, Jcr4U34546.10, Jcr4S00578.20, Jcr4S25334.10, Jcr4S24529.10,
Jcr4S14610.10, Jcr4S17040.10, Jcr4S26407.40, Jcr4S06987.30, Jcr4S21508.20, Jcr4S02546.30, Jcr4S24514.10, Jcr4S06869.30, Jcr4S01654.10, Jcr4S26443.20, Jcr4S00072.50, Jcr4S11445.10, Jcr4S12180.10, Jcr4S04448.10, Jcr4S19596.10, Jcr4S26704.30, Jcr4S03638.40, Jcr4S00051.50, Jcr4S02463.80, Jcr4S00842.10, Jcr4S20308.10, Jcr4S26082.20, Jcr4S01077.10, Jcr4S02247.20, Jcr4S27146.30,
Jcr4S05718.30, Jcr4S26626.30, Jcr4S00170.200, Jcr4S09658.10, Jcr4S26116.20, Jcr4S02621.10, Jcr4S01281.70, Jcr4S13174.10, Jcr4S19238.10, Jcr4S23215.10, Jcr4S13849.20, Jcr4S01004.40, Jcr4S17642.10, Jcr4S00357.30, Jcr4S16348.10, Jcr4S00770.80, Jcr4S09348.10, Jcr4U31565.10, Jcr4S06900.10, Jcr4S20292.20, Jcr4S06258.60, Jcr4S03310.10, Jcr4S00012.50, Jcr4S21462.30, Jcr4S04827.20,
Jcr4S09559.10, Jcr4S04089.10, Jcr4S07155.40, Jcr4S05309.10, Jcr4S06401.10, Jcr4U31132.10, Jcr4S00091.80, Jcr4S12959.20, Jcr4S24993.30, Jcr4S26316.10, Jcr4S14239.30, Jcr4S01183.60, Jcr4S00600.40, Jcr4S07267.70, Jcr4S18134.10, Jcr4S00058.30, Jcr4S08307.10, Jcr4S01019.30, Jcr4S00111.30, Jcr4U32520.10, Jcr4S00525.20, Jcr4S26834.10, Jcr4S28608.10, Jcr4S00411.10, Jcr4S02709.10,
Jcr4S06161.20, Jcr4S06626.10, Jcr4S04733.30, Jcr4S00002.130, Jcr4S00907.30, Jcr4S08916.10, Jcr4S03179.40, Jcr4S00579.20, Jcr4S03879.10, Jcr4S12651.10, Jcr4S00366.30, Jcr4S05466.10, Jcr4S08357.60, Jcr4U28980.30, Jcr4S00504.80, Jcr4U34334.10, Jcr4S03746.70, Jcr4S15065.10, Jcr4S04902.30, Jcr4S08331.30, Jcr4U29613.10, Jcr4S27392.10, Jcr4S26937.20, Jcr4S11585.10, Jcr4S08551.10,
Jcr4S04156.30, Jcr4S00006.230, Jcr4S03284.30, Jcr4S01398.40, Jcr4S03346.30, Jcr4S02650.30, Jcr4S26043.10, Jcr4S01901.60, Jcr4S06979.10, Jcr4S04081.30, Jcr4S28564.20, Jcr4S10549.10, Jcr4S00337.20, Jcr4S00594.60, Jcr4S01018.80, Jcr4U30318.20, Jcr4S06491.20, Jcr4S00603.10, Jcr4S10919.10, Jcr4S10509.30, Jcr4S18409.10, Jcr4S05508.10, Jcr4S04316.70, Jcr4S00220.20, Jcr4U33225.10,
Jcr4U30500.10, Jcr4S25809.10, Jcr4S04518.10, Jcr4S15092.20, Jcr4S02012.10, Jcr4S00617.90, Jcr4S19776.10, Jcr4S25527.10, Jcr4S01174.10, Jcr4S09539.30, Jcr4S17021.10, Jcr4S00649.30, Jcr4S14821.10, Jcr4S03470.40, Jcr4S19703.20, Jcr4S03909.20, Jcr4S03600.60, Jcr4U30921.20, Jcr4S22749.10, Jcr4S21325.20, Jcr4S11363.20, Jcr4S06706.30, Jcr4S10975.20, Jcr4S28260.20, Jcr4S24935.10,
Jcr4S00615.100, Jcr4S02765.10, Jcr4S06554.20, Jcr4S00655.110, Jcr4S02387.20, Jcr4S00096.170, Jcr4S01944.90, Jcr4S03036.10, Jcr4S01213.10, Jcr4S01614.100, Jcr4S01556.80, Jcr4S19260.10, Jcr4U30658.10, Jcr4S05937.50, Jcr4S18863.10, Jcr4S19466.10, Jcr4S02301.20, Jcr4S00259.120, Jcr4S02923.20, Jcr4S21307.10, Jcr4S23234.10, Jcr4S00184.150, Jcr4S07091.10, Jcr4S08554.30, Jcr4S02929.30,
Jcr4U29883.20, Jcr4S25694.20, Jcr4S00653.50, Jcr4S03681.10, Jcr4S00545.30, Jcr4S09723.30, Jcr4S03295.20, Jcr4S20766.20, Jcr4U29213.20, Jcr4S00064.140, Jcr4S03391.20, Jcr4S03870.50, Jcr4S09678.20, Jcr4S08352.30, Jcr4S07174.30, Jcr4S21609.20, Jcr4S00153.70, Jcr4S16256.20, Jcr4S00164.20, Jcr4S27815.10, Jcr4S21053.30, Jcr4S20916.30, Jcr4S00520.50, Jcr4S00729.10, Jcr4S24250.10,
Jcr4S00862.40, Jcr4S13283.10, Jcr4S09196.10, Jcr4S04362.40, Jcr4S02230.40, Jcr4U32356.10, Jcr4S02937.30, Jcr4S13516.20, Jcr4S17047.20, Jcr4S20423.10, Jcr4S07134.10, Jcr4S13991.10, Jcr4U29029.20, Jcr4S05510.10, Jcr4S00710.10, Jcr4U34372.10, Jcr4S18465.10, Jcr4S03233.40, Jcr4S00731.30, Jcr4S02456.70, Jcr4S02017.50, Jcr4S00218.120, Jcr4S21319.10, Jcr4S09759.10, Jcr4U29599.10,
Jcr4S00208.230, Jcr4S06047.20, Jcr4S00390.30, Jcr4S03476.30, Jcr4S16763.10, Jcr4S12966.20, Jcr4U29921.30, Jcr4S20363.10, Jcr4S01086.80, Jcr4S01654.40, Jcr4S04879.30, Jcr4S09303.10, Jcr4S13982.10, Jcr4S06348.30, Jcr4S00668.20, Jcr4U30162.10, Jcr4S28665.30, Jcr4S23924.10, Jcr4S25574.10, Jcr4S17025.30, Jcr4S21330.20, Jcr4S01416.130, Jcr4S04301.30, Jcr4S07999.10, Jcr4S00014.40,
Jcr4S01796.20, Jcr4S02083.20, Jcr4S20187.10, Jcr4S05125.30, Jcr4S00414.60, Jcr4U34317.10, Jcr4S00776.110, Jcr4S03954.10, Jcr4S21358.30, Jcr4S09376.30, Jcr4U33564.10, Jcr4S28561.10, Jcr4S21358.20, Jcr4U30147.10, Jcr4S00215.60, Jcr4S00073.110, Jcr4U29046.20, Jcr4S07189.10, Jcr4S26786.30, Jcr4S07625.20, Jcr4S01818.10, Jcr4S02070.20, Jcr4S20097.20, Jcr4S02187.20, Jcr4S02480.20,
Jcr4S00529.40, Jcr4S06639.20, Jcr4S07263.20, Jcr4S00040.80, Jcr4S04450.40, Jcr4S00434.30, Jcr4S00682.40, Jcr4S28536.30, Jcr4S01230.40, Jcr4S00862.20, Jcr4S00353.50, Jcr4S00141.50, Jcr4S23958.10, Jcr4S06874.10, Jcr4S01166.40, Jcr4S02598.30, Jcr4S08175.20, Jcr4S02848.30, Jcr4S01237.100, Jcr4S04707.20, Jcr4S13566.40, Jcr4S04434.20, Jcr4S16088.10, Jcr4S12873.20, Jcr4S04006.20,
Jcr4S19814.20, Jcr4S11405.30, Jcr4S01788.20, Jcr4U31088.30, Jcr4S03841.30, Jcr4S02802.30, Jcr4S10441.10, Jcr4S08422.20, Jcr4S00377.40, Jcr4S04457.10, Jcr4S05442.40, Jcr4S06703.50, Jcr4S11010.20, Jcr4S04215.40, Jcr4S01322.70, Jcr4S00046.110, Jcr4S21222.20, Jcr4S02081.40, Jcr4S28452.20, Jcr4U37236.10, Jcr4S06044.30, Jcr4S27709.10, Jcr4U31681.10, Jcr4S05838.20, Jcr4S06972.30,
Jcr4S06181.20, Jcr4S05009.10, Jcr4S00076.20, Jcr4S00951.50, Jcr4S24682.10, Jcr4S02554.40, Jcr4S15619.10, Jcr4U29713.10, Jcr4S00006.90, Jcr4S00907.10, Jcr4S06393.30, Jcr4S26704.60, Jcr4S27580.10, Jcr4S00228.30, Jcr4S09399.20, Jcr4S00613.10, Jcr4S00466.130, Jcr4S08093.10, Jcr4U32164.20, Jcr4S00543.150, Jcr4S06404.10, Jcr4S00528.110, Jcr4U31240.20, Jcr4S13316.10, Jcr4S16653.20,
Jcr4S21542.20, Jcr4S02275.60, Jcr4S00168.200, Jcr4S09386.10, Jcr4S01621.90, Jcr4S02382.30, Jcr4S00037.50, Jcr4S00421.10, Jcr4S00852.30, Jcr4U29495.10, Jcr4S00619.60, Jcr4S15684.10, Jcr4S15639.20, Jcr4S01288.50, Jcr4S01788.40, Jcr4S13811.30, Jcr4S08185.20, Jcr4S00194.10, Jcr4S16028.10, Jcr4S28157.10, Jcr4S03391.70, Jcr4U28941.10, Jcr4S14595.10, Jcr4S03599.20, Jcr4S04871.20,
Jcr4S01100.20, Jcr4S10555.10, Jcr4U29295.10, Jcr4S11147.20, Jcr4S03403.30, Jcr4S00326.80, Jcr4S16151.20, Jcr4S07908.10, Jcr4S00190.130, Jcr4S02593.80, Jcr4S13048.10, Jcr4S28360.10, Jcr4S01689.10, Jcr4S01740.30, Jcr4S08108.20, Jcr4U29038.40, Jcr4S05617.30, Jcr4U29350.10, Jcr4S12617.10, Jcr4S26163.20, Jcr4S26942.10, Jcr4S00575.80, Jcr4S12864.20, Jcr4S26781.10, Jcr4S13065.20,
Jcr4S13467.10, Jcr4U28893.10, Jcr4S01667.20, Jcr4S11461.20, Jcr4U32333.10, Jcr4S02178.10, Jcr4S00208.30, Jcr4S25797.20, Jcr4S01260.30, Jcr4S11130.10, Jcr4S05926.20, Jcr4S09390.20, Jcr4S00534.100, Jcr4S12539.10, Jcr4S09810.10, Jcr4S04662.10, Jcr4S06285.20, Jcr4S26914.10, Jcr4S03007.20, Jcr4S03594.40, Jcr4S00106.140, Jcr4S01171.70, Jcr4S01354.70, Jcr4S05548.10, Jcr4S21033.20,
Jcr4S01431.20, Jcr4S00307.90, Jcr4S10963.70, Jcr4S00874.80, Jcr4S08626.10, Jcr4U29273.10, Jcr4S13131.10, Jcr4S11943.10, Jcr4S20271.10, Jcr4S19713.20, Jcr4S26653.20, Jcr4S17222.20, Jcr4S00401.50, Jcr4S07191.40, Jcr4S07321.20, Jcr4S05567.10, Jcr4S02995.30, Jcr4S01664.10, Jcr4S06251.10, Jcr4S06308.80, Jcr4S02695.30, Jcr4S20042.10, Jcr4S14043.10, Jcr4S00205.130, Jcr4S01160.20,
Jcr4S07928.10, Jcr4U31880.10, Jcr4S00151.20, Jcr4S10926.20, Jcr4S00135.140, Jcr4S09549.10, Jcr4S00199.110, Jcr4S11084.30, Jcr4S25931.20, Jcr4S09873.20, Jcr4S03474.40, Jcr4S02530.20, Jcr4S06010.40, Jcr4S00346.80, Jcr4S13238.10, Jcr4S00036.240, Jcr4S05343.10, Jcr4S00287.130, Jcr4S20930.10, Jcr4S01614.20, Jcr4S20529.10, Jcr4S00057.110, Jcr4S02592.50, Jcr4S02858.10, Jcr4S02842.10,
Jcr4S17355.10, Jcr4S16472.10, Jcr4S06993.20, Jcr4S09806.40, Jcr4S01624.50, Jcr4S13149.20, Jcr4S02840.10, Jcr4S01153.10, Jcr4S05524.10, Jcr4S20288.20, Jcr4U31678.20, Jcr4S05689.10, Jcr4S04872.10, Jcr4S00108.40, Jcr4S01291.70, Jcr4S00262.90, Jcr4S01177.10, Jcr4S00191.80, Jcr4S07709.20, Jcr4S17027.50, Jcr4S16146.20, Jcr4S27052.10, Jcr4S21372.20, Jcr4S11456.10, Jcr4S04739.30,
Jcr4S00494.50, Jcr4S13130.20, Jcr4S17014.30, Jcr4S01217.40, Jcr4S09414.20, Jcr4S23207.10, Jcr4S05374.20, Jcr4S08774.10, Jcr4U32843.10, Jcr4S01221.130, Jcr4S15401.10, Jcr4S00720.60, Jcr4S08249.10, Jcr4S04942.10, Jcr4S09168.40, Jcr4S00664.60, Jcr4S04635.70, Jcr4S20802.20, Jcr4S15427.10, Jcr4S00377.20, Jcr4S08060.10, Jcr4S15951.20, Jcr4S15777.10, Jcr4S08406.10, Jcr4S00226.140,
Jcr4S04382.30, Jcr4S09686.40, Jcr4S00695.40, Jcr4S09717.20, Jcr4S00917.10, Jcr4S05186.10, Jcr4S09739.10, Jcr4S03892.40, Jcr4S25945.10, Jcr4S28077.10, Jcr4S08888.10, Jcr4S04380.50, Jcr4S20794.20, Jcr4S20737.50, Jcr4S01730.50, Jcr4S00829.20, Jcr4S00122.170, Jcr4S07887.60, Jcr4S20231.20, Jcr4U30809.20, Jcr4S05688.40, Jcr4S12750.20, Jcr4S08030.20, Jcr4S24338.20, Jcr4S13722.10,
Jcr4S00409.80, Jcr4S00156.110, Jcr4S13088.50, Jcr4S09721.20, Jcr4S03344.10, Jcr4S07877.10, Jcr4S12738.20, Jcr4S04415.30, Jcr4S01777.50, Jcr4S00387.30, Jcr4S01800.10, Jcr4S21298.10, Jcr4S03682.10, Jcr4S02145.30, Jcr4S20936.20, Jcr4S00957.50, Jcr4S07636.20, Jcr4S00715.60, Jcr4S00191.60, Jcr4S08043.10, Jcr4S20220.20, Jcr4S10865.10, Jcr4S04254.40, Jcr4U28917.30, Jcr4S06434.20,
Jcr4S00464.40, Jcr4S00277.30, Jcr4U33343.10, Jcr4S14174.20, Jcr4S03690.20, Jcr4U35633.10, Jcr4S00868.20, Jcr4S10926.30, Jcr4S02350.30, Jcr4S03751.20, Jcr4S00232.40, Jcr4S19371.10, Jcr4S00867.60, Jcr4S09409.20, Jcr4S00028.40, Jcr4S06403.10, Jcr4S01180.70, Jcr4S08314.30, Jcr4S04410.10, Jcr4S19684.20, Jcr4S16722.10, Jcr4S00665.90, Jcr4U29883.40, Jcr4S04643.20, Jcr4S03627.20,
Jcr4S21404.10, Jcr4S26335.10, Jcr4S07413.10, Jcr4S02869.50, Jcr4S26061.10, Jcr4S00297.70, Jcr4S04071.50, Jcr4S03823.90, Jcr4S14212.10, Jcr4S04106.10, Jcr4S01494.40, Jcr4S04095.20, Jcr4S00105.10, Jcr4S26922.20, Jcr4S00610.140, Jcr4S03706.30, Jcr4S13967.10, Jcr4S00036.180, Jcr4S17798.10, Jcr4S20847.20, Jcr4S03562.10, Jcr4S03634.30, Jcr4S00491.70, Jcr4U29031.30, Jcr4S13532.20,
Jcr4S07397.10, Jcr4U30270.10, Jcr4S04533.20, Jcr4S01573.100, Jcr4S02566.10, Jcr4S06180.20, Jcr4S04037.10, Jcr4S23639.10, Jcr4U31515.10, Jcr4S00297.10, Jcr4S01347.10, Jcr4S01546.40, Jcr4S05105.10, Jcr4S18671.20, Jcr4S17330.10, Jcr4S09715.30, Jcr4S07223.40, Jcr4S00198.30, Jcr4S01017.70, Jcr4S04213.20, Jcr4S03651.40, Jcr4S01567.20, Jcr4S06872.10, Jcr4S02763.20, Jcr4S09622.20,
Jcr4S06784.50, Jcr4S13113.30, Jcr4S19731.20, Jcr4S20926.20, Jcr4U34411.10, Jcr4S16087.10, Jcr4S08473.40, Jcr4S20338.20, Jcr4S24415.10, Jcr4S27130.10, Jcr4S17443.10, Jcr4S01254.50, Jcr4S06028.10, Jcr4S08703.10, Jcr4S13051.10, Jcr4S11239.20, Jcr4S07122.10, Jcr4S01823.30, Jcr4S00158.10, Jcr4S07733.10, Jcr4S05522.60, Jcr4S24442.10, Jcr4U33497.10, Jcr4S00007.330, Jcr4S00685.50,
Jcr4S25948.10, Jcr4S03882.20, Jcr4S05980.10, Jcr4S00170.40, Jcr4S03255.40, Jcr4S11401.20, Jcr4S00049.100, Jcr4S14856.20, Jcr4S00936.20, Jcr4S10488.10, Jcr4S11311.10, Jcr4S15715.20, Jcr4S20253.20, Jcr4S24459.10, Jcr4S00470.80, Jcr4S27409.10, Jcr4S13647.50, Jcr4S01664.70, Jcr4S11788.20, Jcr4S26494.10, Jcr4S27392.20, Jcr4S23844.10, Jcr4S16605.20, Jcr4S00600.120, Jcr4S16018.20,
Jcr4S00432.50, Jcr4S04757.10, Jcr4S20322.10, Jcr4S01676.50, Jcr4S05684.20, Jcr4S00636.30, Jcr4S09616.10, Jcr4S25372.10, Jcr4S00323.100, Jcr4S02193.10, Jcr4S17847.10, Jcr4S02320.40, Jcr4S01774.60, Jcr4S08598.10, Jcr4S10988.30, Jcr4S18511.10, Jcr4U35030.10, Jcr4S00117.170, Jcr4S09388.10, Jcr4S07192.10, Jcr4S02703.20, Jcr4S00232.80, Jcr4S02830.10, Jcr4S05720.10, Jcr4S06068.40,
Jcr4S08955.10, Jcr4S00378.90, Jcr4S05166.20, Jcr4S03254.20, Jcr4S06893.20, Jcr4S13964.10, Jcr4S00232.180, Jcr4S00619.40, Jcr4S02532.60, Jcr4S02481.40, Jcr4S03628.10, Jcr4S02210.10, Jcr4S02411.20, Jcr4S00004.150, Jcr4S28299.10, Jcr4S09308.20, Jcr4S00770.130, Jcr4S09352.50, Jcr4S00981.50, Jcr4S11620.10, Jcr4S11149.20, Jcr4S00493.20, Jcr4U34936.10, Jcr4S02106.40, Jcr4S00209.160,
Jcr4S17776.10, Jcr4S16270.10, Jcr4S23525.10, Jcr4S26918.10, Jcr4S17040.20, Jcr4S16747.20, Jcr4S08352.20, Jcr4S03658.20, Jcr4S00036.50, Jcr4S02566.20, Jcr4S05420.10, Jcr4S10971.20, Jcr4S20229.20, Jcr4S09806.20, Jcr4S00175.40, Jcr4S23586.10, Jcr4S23148.10, Jcr4S09997.10, Jcr4U29348.10, Jcr4S01724.30, Jcr4S02834.10, Jcr4U36391.10, Jcr4S02924.40, Jcr4S10773.10, Jcr4S00323.50,
Jcr4S02196.90, Jcr4S00149.100, Jcr4S06526.30, Jcr4S20783.20, Jcr4S03406.30, Jcr4S00092.70, Jcr4S28385.10, Jcr4S07751.10, Jcr4S01319.30, Jcr4S00691.20, Jcr4S10278.10, Jcr4S00139.160, Jcr4S00072.110, Jcr4S00733.70, Jcr4S11719.20, Jcr4S13730.20, Jcr4S00105.200, Jcr4U32014.20, Jcr4U28836.10, Jcr4S02243.10, Jcr4S12254.20, Jcr4S00709.20, Jcr4S01177.20, Jcr4S03413.10, Jcr4S04139.100
